MapMan bin: Lipid metabolism > fatty acid biosynthesis > acetyl-CoA generation > plastidial pyruvate dehydrogenase complex > E1 pyruvate dehydrogenase subcomplex > subunit alpha
Species: Oryza brachyantha
Database: MapMan bin assignment (PLAZA 5.0)
Identifier: 5.1.2.2.1.1
Parent bin: Lipid metabolism > fatty acid biosynthesis > acetyl-CoA generation > plastidial pyruvate dehydrogenase complex > E1 pyruvate dehydrogenase subcomplex

Genes assigned to this bin (1):
- LOC102722954 (pyruvate dehydrogenase E1 component subunit alpha-3, chloroplastic)
